MapMan bin: Amino acid metabolism > biosynthesis > aspartate family > aspartate-derived amino acids > lysine > hydroxy-tetrahydrodihydrodipicolinate synthase
Species: Davidia involucrata
Database: MapMan bin assignment (PLAZA 5.0)
Identifier: 4.1.2.2.3.1
Parent bin: Amino acid metabolism > biosynthesis > aspartate family > aspartate-derived amino acids > lysine

Genes assigned to this bin (1):
- Dinv43724
